Pdp2
Organism: Rattus norvegicus (translated from human by orthology)
Identifier: O88484
Protein name: [Pyruvate dehydrogenase [acetyl-transferring]]-phosphatase 2, mitochondrial

Regulation collected from pathway and interaction resources:
- Prkcd acts on Pdp2 [HPRD, PhosphoPoint; PMID 11577086]